Organism: Ceratophyllum demersum
Source: MapMan bin assignment (PLAZA 5.0)

De novo biosynthesis (11):
CDE02G3666, CDE02G3705, CDE05G3051, CDE05G3274, CDE08G0645, CDE08G0949, CDE08G1532, CDE09G0923, CDE09G1207, CDE10G0356, CDE12G0428

Salvage pathway (8):
CDE02G1042, CDE02G1686, CDE02G2995, CDE02G3251, CDE04G2966, CDE05G2914, CDE10G0484, CDE10G0817

Phosphotransfers (4):
CDE04G2172, CDE04G3344, CDE11G0305, CDE12G0805

Catabolism (11):
CDE05G0195, CDE02G1136, CDE12G0606, CDE04G1365, CDE05G2742, CDE02G3889, CDE12G0961, CDE09G1005, CDE06G1733, CDE06G2490, CDE04G1774

MapMan bin: Nucleotide metabolism > pyrimidines
Identifier: 6.2
Parent bin: Nucleotide metabolism
Child terms with annotated genes: Nucleotide metabolism > pyrimidines > de novo biosynthesis (11); Nucleotide metabolism > pyrimidines > salvage pathway (8); Nucleotide metabolism > pyrimidines > phosphotransfers (4); Nucleotide metabolism > pyrimidines > catabolism (11)
